MapMan bin: Secondary metabolism > terpenoids > carotenoid biosynthesis > xanthophylls > carotenoid hydroxylase activities > carotenoid beta-ring hydroxylase (LUT5)
Species: Cucumis sativus L.
Database: MapMan bin assignment (PLAZA 5.0)
Identifier: 9.1.6.2.1.2
Parent bin: Secondary metabolism > terpenoids > carotenoid biosynthesis > xanthophylls > carotenoid hydroxylase activities

Genes assigned to this bin (1):
- CsaV3_3G007050
